Organism: Pseudofrankia asymbiotica. Proteins placed by automatic annotation (unreviewed entries).

Sub-pathway: AMP from ADP
Step 1 of 1: adenylate kinase (EC 2.7.4.3). Genes: adk (BL253_31525, A0A1V2I1Z1), adk (BL253_06600, A0A1V2IG25), adk (BL253_00820, A0A1V2IKR7)
  AMP + ATP = 2 ADP [RHEA:12973]

Sub-pathway: AMP from adenine
Step 1 of 1: adenine phosphoribosyltransferase (EC 2.4.2.7). Genes: apt (BL253_13650, A0A1V2IBH9)
  AMP + diphosphate = 5-phospho-alpha-D-ribose 1-diphosphate + adenine [RHEA:16609]

Pathway: AMP biosynthesis via salvage pathway (purine metabolism) in Pseudofrankia asymbiotica.
